Organism: Saccharum spontaneum
Source: MapMan bin assignment (PLAZA 5.0)

Genes assigned to this bin (3):
- Sspon.07G0016580-1A
- Sspon.07G0018270-1A
- Sspon.07G0018280-1A

MapMan bin: Protein biosynthesis > ribosome biogenesis > rRNA biosynthesis > rRNA transcription > rDNA transcriptional regulator (NOF1)
Identifier: 17.1.1.1.2
Parent bin: Protein biosynthesis > ribosome biogenesis > rRNA biosynthesis > rRNA transcription
